Organism: Oreochromis niloticus. Proteins placed by automatic annotation (unreviewed entries).

Member: tRNA (guanine(46)-N(7))-methyltransferase (EC 2.1.1.33). Genes: METTL1 (I3KSR3)
  guanosine(46) in tRNA + S-adenosyl-L-methionine = N(7)-methylguanosine(46) in tRNA + S-adenosyl-L-homocysteine [RHEA:42708]
Other members. Genes: wdr4 (I3KLG8)

Pathway: N(7)-methylguanine-tRNA biosynthesis (trna modification) in Oreochromis niloticus.
